Pectobacterium carotovorum Polaris

Carbohydrate-active enzymes of this genome, by CAZy family (locus or protein name [GenBank protein]).
Taxonomy ID: 554
Lineage: cellular organisms; Bacteria; Pseudomonadati; Pseudomonadota; Gammaproteobacteria; Enterobacterales; Pectobacteriaceae; Pectobacterium
Glycoside Hydrolases (GH) in 47 proteins; GlycosylTransferases (GT) in 36 proteins; Polysaccharide Lyases (PL) in 16 proteins; Carbohydrate Esterases (CE) in 6 proteins; Carbohydrate-Binding Modules (CBM) in 10 proteins

GH1 (9): BJJ97_11940 [ASY76574.1]; BJJ97_17340 [ASY77559.1]; BJJ97_09140 [ASY76070.1]; BJJ97_05425 [ASY75395.1]; BJJ97_05295 [ASY75369.1]; BJJ97_08120 [ASY75882.1]; BJJ97_12655 [ASY76702.1]; BJJ97_12075 [ASY76599.1]; BJJ97_01045 [ASY74596.1]
GH2 (1): BJJ97_12230 (LacZ) [ASY76626.1]
GH3 (2): BJJ97_17580 [ASY77602.1]; BJJ97_13100 [ASY76782.1]
GH4 (1): BJJ97_20305 [ASY78095.1]
GH5+CBM3 (1): BJJ97_16795 [ASY77460.1]
GH8 (1): BJJ97_05585 [ASY75426.1]
GH13 (1): BJJ97_18985 [ASY78444.1]
GH23 (3): BJJ97_13155 [ASY76793.1]; BJJ97_20470 [ASY78128.1]; BJJ97_09725 [ASY76176.1]
GH23+CBM50+CBM50 (1): BJJ97_20920 [ASY78205.1]
GH24 (1): BJJ97_08325 [ASY75919.1]
GH28 (4): BJJ97_19505 [ASY77948.1]; BJJ97_10835 [ASY76374.1]; BJJ97_00595 [ASY74512.1]; BJJ97_10330 [ASY76282.1]
GH31 (1): BJJ97_16860 [ASY77473.1]
GH32 (1): BJJ97_07165 [ASY75705.1]
GH33 (1): BJJ97_01390 [ASY74663.1]
GH36 (1): BJJ97_08610 [ASY75970.1]
GH42 (1): BJJ97_19980 [ASY78032.1]
GH43 (1): BJJ97_01555 [ASY78273.1]
GH43+CBM91 (1): BJJ97_01815 [ASY74737.1]
GH53 (1): BJJ97_19975 [ASY78456.1]
GH53+CBM13 (1): BJJ97_09110 [ASY76065.1]
GH73 (1): BJJ97_18105 [ASY77705.1]
GH77 (1): BJJ97_03255 [ASY74997.1]
GH78 (1): BJJ97_12995 [ASY78387.1]
GH102 (1): BJJ97_09945 [ASY76213.1]
GH103 (2): BJJ97_10270 [ASY76272.1]; BJJ97_18525 [ASY77776.1]
GH105 (2): BJJ97_01220 [ASY74630.1]; BJJ97_00620 [ASY74517.1]
GH108 (1): BJJ97_14640 [ASY77061.1]
GH186 (1): BJJ97_17755 (MdoG) [ASY77637.1]
GHnc (1): BJJ97_17635 [ASY77613.1]
GT2 (9): BJJ97_17950 [ASY77674.1]; BJJ97_11865 [ASY76561.1]; BJJ97_05595 (BcsA) [ASY75428.1]; BJJ97_05040 [ASY75319.1]; BJJ97_04110 [ASY75147.1]; BJJ97_09625 [ASY76159.1]; BJJ97_19755 [ASY77989.1]; BJJ97_11880 [ASY76564.1]; BJJ97_17750 [ASY77636.1]
GT4 (4): BJJ97_09635 [ASY76160.1]; BJJ97_11875 [ASY76563.1]; BJJ97_09630 [ASY78347.1]; BJJ97_11855 [ASY76559.1]
GT5 (1): BJJ97_03320 [ASY75007.1]
GT9 (4): BJJ97_04100 [ASY75145.1]; BJJ97_04095 [ASY75144.1]; BJJ97_04090 [ASY75143.1]; BJJ97_04125 [ASY75150.1]
GT19 (1): BJJ97_10145 [ASY76248.1]
GT26 (1): BJJ97_03615 [ASY75060.1]
GT28 (1): BJJ97_01665 [ASY74710.1]
GT30 (1): BJJ97_04115 [ASY75148.1]
GT35 (2): BJJ97_03260 [ASY78291.1]; BJJ97_03315 [ASY78292.1]
GT41 (1): BJJ97_18000 [ASY77684.1]
GT51 (3): BJJ97_03095 [ASY74966.1]; BJJ97_20770 [ASY78178.1]; BJJ97_06860 [ASY75651.1]
GT56 (1): BJJ97_03625 [ASY75062.1]
GT81 (1): BJJ97_15545 [ASY77232.1]
GT83 (1): BJJ97_19740 [ASY77986.1]
GT119 (2): BJJ97_11205 [ASY76444.1]; BJJ97_01670 [ASY74711.1]
GT120 (1): BJJ97_03620 [ASY75061.1]
GT121 (1): BJJ97_04105 [ASY75146.1]
GT122 (1): BJJ97_11870 [ASY76562.1]
PL1 (6): BJJ97_02945 [ASY74937.1]; BJJ97_12275 [ASY76634.1]; BJJ97_02940 [ASY74936.1]; BJJ97_02955 [ASY74939.1]; BJJ97_19510 [ASY77949.1]; BJJ97_02950 [ASY74938.1]
PL2 (2): BJJ97_16135 [ASY77338.1]; BJJ97_14830 [ASY77098.1]
PL3 (2): BJJ97_10320 [ASY76280.1]; BJJ97_16205 [ASY77350.1]
PL4 (1): BJJ97_08865 [ASY76018.1]
PL9 (2): BJJ97_14120 [ASY76967.1]; BJJ97_04980 [ASY75307.1]
PL22 (1): BJJ97_14710 [ASY77075.1]
PL26 (1): BJJ97_05970 [ASY75496.1]
PL38 (1): BJJ97_06865 [ASY75652.1]
CE4 (1): BJJ97_08745 [ASY75995.1]
CE8 (2): BJJ97_20440 [ASY78122.1]; BJJ97_04360 [ASY75193.1]
CE9 (1): BJJ97_11350 [ASY76467.1]
CE11 (1): BJJ97_01635 [ASY78274.1]
CE12 (1): BJJ97_20435 [ASY78121.1]
CBM32 (1): BJJ97_08490 [ASY75949.1]
CBM48+GH13 (2): BJJ97_03335 [ASY75010.1]; BJJ97_03330 [ASY75009.1]
CBM50 (1): BJJ97_00460 [ASY74487.1]
CBM50+CBM50 (1): BJJ97_02255 [ASY74815.1]
CBM63 (1): BJJ97_15655 [ASY77251.1]